Glycine cleavage in Beutenbergia cavernae DSM 12333

Genome GCF_000023105.1 (Actinomycetota); 5 of 5 orthologous groups present.

- GcvP1, Glycine cleavage system protein P (pyridoxal-binding), N-terminal domain (COG0403; EC 1.4.4.2): BCAV_RS09655 (WP_015882412.1, 955 aa)
  N(6)-[(R)-lipoyl]-L-lysyl-[glycine-cleavage complex H protein] + glycine + H(+) = N(6)-[(R)-S(8)-aminomethyldihydrolipoyl]-L-lysyl-[glycine-cleavage complex H protein] + CO2
- GcvP2, Glycine cleavage system protein P (pyridoxal-binding), C-terminal domain (COG1003; EC 1.4.4.2): BCAV_RS09655 (WP_015882412.1, 955 aa)
  N(6)-[(R)-lipoyl]-L-lysyl-[glycine-cleavage complex H protein] + glycine + H(+) = N(6)-[(R)-S(8)-aminomethyldihydrolipoyl]-L-lysyl-[glycine-cleavage complex H protein] + CO2
- GcvT, Glycine cleavage system protein T (aminomethyltransferase) (COG0404; EC 2.1.2.10): BCAV_RS09645 (WP_015882410.1, 381 aa)
  N(6)-[(R)-S(8)-aminomethyldihydrolipoyl]-L-lysyl-[protein] + (6S)-5,6,7,8-tetrahydrofolate = N(6)-[(R)-dihydrolipoyl]-L-lysyl-[protein] + (6R)-5,10-methylene-5,6,7,8-tetrahydrofolate + NH4(+)
- GcvH, Glycine cleavage system protein H (lipoate-binding) (COG0509): BCAV_RS09650 (WP_015882411.1, 124 aa)
- Lpd, Dihydrolipoyl dehydrogenase (COG1249; EC 1.8.1.4): BCAV_RS02555 (WP_012725550.1, 464 aa), BCAV_RS05470 (WP_245528958.1, 463 aa), BCAV_RS09390 (WP_245528992.1, 473 aa), BCAV_RS14775 (WP_245529051.1, 459 aa), BCAV_RS17945 (WP_015884041.1, 482 aa)
  N(6)-[(R)-dihydrolipoyl]-L-lysyl-[protein] + NAD(+) = N(6)-[(R)-lipoyl]-L-lysyl-[protein] + NADH + H(+)
